One subsystem of AGORA2 Oribacterium sinus F0268, a genome-scale metabolic model of Oribacterium sinus F0268, version 2.01: 4 reactions and 2 genes.
Reactions are grouped by the subsystem they have in other AGORA2 strains.

1. Chloramphenicol Microbiota nitroreduction
   Chloramphenicol + proton + Nicotinamide adenine dinucleotide phosphate - reduced <=> Water + Nicotinamide adenine dinucleotide phosphate + Nitrosochloramphenicol  (cytoplasm)
   Genes: 585501.3.381.peg

2. Clonazepam Microbiota nitroreduction
   Clonazepam + 3 proton + 3 Nicotinamide adenine dinucleotide phosphate - reduced <=> 7-Aminoclonazepam + 2 Water + 3 Nicotinamide adenine dinucleotide phosphate  (cytoplasm)
   Genes: 585501.3.381.peg

3. Cytidine Deaminase (Gemcitabine)
   Gemcitabine + Water + proton => 2,2-Difluorodeoxyuridine + Ammonium  (cytoplasm)
   Genes: 585501.3.627.peg

4. Nitrazepam Microbiota nitroreduction
   3 proton + 3 Nicotinamide adenine dinucleotide phosphate - reduced + Nitrazepam, Benzalin, Neozepam <=> 7-Amino Nitrozepam + 2 Water + 3 Nicotinamide adenine dinucleotide phosphate  (cytoplasm)
   Genes: 585501.3.381.peg

Genes: 585501.3.381.peg, 585501.3.627.peg

Subsystem: Drug metabolism